L-methionine biosynthesis via de novo pathway in Brumimicrobium oceani

Class: Amino-acid biosynthesis. Proteins placed by automatic annotation (unreviewed entries).

Sub-pathway: L-homoserine from L-aspartate
Step 1 of 3: aspartate kinase (EC 2.7.2.4). Genes: DIT68_07465 (A0A2U2XDZ9)
  L-aspartate + ATP = 4-phospho-L-aspartate + ADP [RHEA:23776]
Step 2 of 3: aspartate-semialdehyde dehydrogenase (EC 1.2.1.11). Genes: asd (DIT68_08140, A0A2U2XCR8)
  L-aspartate 4-semialdehyde + phosphate + NADP(+) = 4-phospho-L-aspartate + NADPH + H(+) [RHEA:24284]

Sub-pathway: L-methionine from L-homocysteine (MetH route)
Step 1 of 1: methionine synthase (EC 2.1.1.13). Genes: DIT68_10100 (A0A2U2XC50)
  (6S)-5-methyl-5,6,7,8-tetrahydrofolate + L-homocysteine = (6S)-5,6,7,8-tetrahydrofolate + L-methionine [RHEA:11172]
